Organism: Carica papaya
Source: MapMan bin assignment (PLAZA 5.0)

Genes assigned to this bin (1):
- Cpa.g.sc28.10

MapMan bin: Photosynthesis > photophosphorylation > photosystem I > LHC-I complex > component LHCa6
Identifier: 1.1.4.1.6
Parent bin: Photosynthesis > photophosphorylation > photosystem I > LHC-I complex
